Organism: Sphagnum fallax
Source: PlantRegMap (part 2 of 2)
Method: promoter scan with the factor's binding motif, no further support

Genes with the motif in their promoter, continued:
Sphfalx0154s0019, Sphfalx0030s0139, Sphfalx0115s0029, Sphfalx0062s0028, Sphfalx0048s0102, Sphfalx0049s0117, Sphfalx0122s0018, Sphfalx0062s0124, Sphfalx0051s0012, Sphfalx0077s0095, Sphfalx0040s0179, Sphfalx0014s0061, Sphfalx0210s0014, Sphfalx0285s0006, Sphfalx0026s0133, Sphfalx0066s0093, Sphfalx0049s0026, Sphfalx0139s0036, Sphfalx0019s0055, Sphfalx0259s0032, Sphfalx0023s0158, Sphfalx0017s0192, Sphfalx0000s0110, Sphfalx0018s0047, Sphfalx0095s0069,
Sphfalx0149s0042, Sphfalx0049s0106, Sphfalx0004s0129, Sphfalx0019s0096, Sphfalx0009s0130, Sphfalx0134s0019, Sphfalx0060s0070, Sphfalx0026s0183, Sphfalx0014s0252, Sphfalx0106s0049, Sphfalx0014s0060, Sphfalx0362s0007, Sphfalx0102s0075, Sphfalx0120s0035, Sphfalx0000s0021, Sphfalx0193s0016, Sphfalx0152s0056, Sphfalx0129s0034, Sphfalx0136s0037, Sphfalx0199s0019, Sphfalx0001s0205, Sphfalx0000s0617, Sphfalx0003s0325, Sphfalx0125s0045, Sphfalx0037s0006,
Sphfalx0007s0194, Sphfalx0103s0023, Sphfalx0007s0168, Sphfalx0292s0007, Sphfalx0015s0166, Sphfalx0013s0200, Sphfalx0038s0097, Sphfalx0053s0141, Sphfalx0166s0016, Sphfalx0026s0066, Sphfalx0000s0303, Sphfalx0032s0042, Sphfalx0081s0067, Sphfalx0164s0009, Sphfalx0011s0195, Sphfalx0036s0011, Sphfalx0113s0055, Sphfalx0016s0051, Sphfalx0127s0031, Sphfalx0021s0178, Sphfalx0209s0007, Sphfalx0031s0156, Sphfalx0134s0053, Sphfalx0006s0391, Sphfalx0084s0022,
Sphfalx0054s0100, Sphfalx0111s0025, Sphfalx0221s0012, Sphfalx0006s0219, Sphfalx0009s0305, Sphfalx0330s0013, Sphfalx0041s0042, Sphfalx0009s0218, Sphfalx0002s0287, Sphfalx0068s0097, Sphfalx0049s0109, Sphfalx0004s0268, Sphfalx0052s0001, Sphfalx0022s0114, Sphfalx0001s0389, Sphfalx0092s0057, Sphfalx0000s0440, Sphfalx0010s0138, Sphfalx0015s0205, Sphfalx0259s0003, Sphfalx0113s0081, Sphfalx0017s0168, Sphfalx0104s0079, Sphfalx0273s0009, Sphfalx0013s0081,
Sphfalx0202s0021, Sphfalx0049s0077, Sphfalx0274s0003, Sphfalx0050s0123, Sphfalx0100s0015, Sphfalx0130s0001, Sphfalx0072s0033, Sphfalx0003s0191, Sphfalx0141s0053, Sphfalx0218s0016, Sphfalx0152s0029, Sphfalx0019s0197, Sphfalx0108s0043, Sphfalx0018s0183, Sphfalx0120s0045, Sphfalx0034s0169, Sphfalx0003s0155, Sphfalx0104s0039, Sphfalx0085s0062, Sphfalx0398s0010, Sphfalx0171s0022, Sphfalx0110s0041, Sphfalx0022s0190, Sphfalx0344s0009, Sphfalx0068s0076,
Sphfalx0001s0020, Sphfalx0005s0036, Sphfalx0011s0200, Sphfalx0020s0156, Sphfalx0322s0007, Sphfalx0015s0058, Sphfalx0007s0252, Sphfalx0014s0254, Sphfalx0017s0160, Sphfalx0208s0011, Sphfalx0114s0047, Sphfalx0019s0143, Sphfalx0011s0194, Sphfalx0022s0128, Sphfalx0146s0038, Sphfalx0182s0018, Sphfalx0211s0002, Sphfalx0099s0016, Sphfalx0028s0072, Sphfalx0161s0019, Sphfalx0080s0100, Sphfalx0064s0062, Sphfalx0023s0062, Sphfalx0006s0362, Sphfalx0010s0193,
Sphfalx0041s0081, Sphfalx0047s0088, Sphfalx0052s0101, Sphfalx0079s0102, Sphfalx0032s0084, Sphfalx0044s0003, Sphfalx0000s0069, Sphfalx0409s0006, Sphfalx0038s0142, Sphfalx0041s0092, Sphfalx0006s0172, Sphfalx0100s0029, Sphfalx0012s0187, Sphfalx0128s0047, Sphfalx0031s0058, Sphfalx0126s0051, Sphfalx0032s0073, Sphfalx0190s0015, Sphfalx0192s0044, Sphfalx0003s0195, Sphfalx0198s0012, Sphfalx0112s0064, Sphfalx0098s0071, Sphfalx0315s0015, Sphfalx0015s0162,
Sphfalx0082s0034, Sphfalx0140s0052, Sphfalx0003s0074, Sphfalx0029s0073, Sphfalx0041s0054, Sphfalx0009s0225, Sphfalx0235s0022, Sphfalx0273s0018, Sphfalx0216s0015, Sphfalx0041s0087, Sphfalx0193s0013, Sphfalx0436s0004, Sphfalx0036s0117, Sphfalx0022s0110, Sphfalx0009s0209, Sphfalx0038s0129, Sphfalx0017s0102, Sphfalx0037s0112, Sphfalx0018s0057, Sphfalx0114s0037, Sphfalx0110s0002, Sphfalx0132s0037, Sphfalx0011s0191, Sphfalx0093s0066, Sphfalx0122s0035,
Sphfalx0068s0055, Sphfalx0063s0062, Sphfalx0087s0076, Sphfalx0335s0004, Sphfalx0002s0255, Sphfalx0211s0012, Sphfalx0027s0002, Sphfalx0004s0078, Sphfalx0062s0073, Sphfalx0110s0057, Sphfalx0006s0118, Sphfalx0090s0072, Sphfalx0202s0008, Sphfalx0114s0004, Sphfalx0072s0050, Sphfalx0014s0226, Sphfalx0287s0007, Sphfalx0080s0071, Sphfalx0051s0009, Sphfalx0271s0019, Sphfalx0006s0306, Sphfalx0011s0004, Sphfalx0054s0041, Sphfalx0119s0073, Sphfalx0127s0018,
Sphfalx0315s0017, Sphfalx0065s0042, Sphfalx0224s0018, Sphfalx0110s0056, Sphfalx0364s0007, Sphfalx0062s0048, Sphfalx0001s0154, Sphfalx0006s0225, Sphfalx0305s0009, Sphfalx0009s0115, Sphfalx0035s0045, Sphfalx0113s0014, Sphfalx0090s0111, Sphfalx0041s0082, Sphfalx0204s0013, Sphfalx0054s0029, Sphfalx0619s0001, Sphfalx0024s0175, Sphfalx0069s0063, Sphfalx0004s0054, Sphfalx0027s0151, Sphfalx0041s0107, Sphfalx0011s0183, Sphfalx0085s0016, Sphfalx0007s0091,
Sphfalx0031s0062, Sphfalx0104s0073, Sphfalx0102s0050, Sphfalx0231s0022, Sphfalx0135s0041, Sphfalx0018s0228, Sphfalx0004s0038, Sphfalx0050s0116, Sphfalx0006s0392, Sphfalx0148s0032, Sphfalx0009s0266, Sphfalx0011s0101, Sphfalx0013s0231, Sphfalx0149s0034, Sphfalx0003s0259, Sphfalx0083s0046, Sphfalx0032s0163, Sphfalx0032s0050, Sphfalx0029s0081, Sphfalx0003s0038, Sphfalx0023s0017, Sphfalx0009s0073, Sphfalx0130s0030, Sphfalx0004s0020, Sphfalx0075s0015,
Sphfalx0077s0018, Sphfalx0206s0043, Sphfalx0051s0095, Sphfalx0029s0042, Sphfalx0078s0098, Sphfalx0036s0046, Sphfalx0173s0007, Sphfalx0011s0139, Sphfalx0272s0004, Sphfalx0056s0041, Sphfalx0073s0092, Sphfalx0057s0019, Sphfalx0023s0105, Sphfalx0086s0052, Sphfalx0005s0248, Sphfalx0037s0148, Sphfalx0044s0100, Sphfalx0218s0021, Sphfalx0001s0383, Sphfalx0004s0241, Sphfalx0507s0003, Sphfalx0030s0043, Sphfalx0014s0003, Sphfalx0010s0101, Sphfalx0045s0101,
Sphfalx0107s0053, Sphfalx0060s0007, Sphfalx0090s0009, Sphfalx0039s0124, Sphfalx0292s0002, Sphfalx0183s0029, Sphfalx0070s0086, Sphfalx0261s0015, Sphfalx0004s0240, Sphfalx0113s0028, Sphfalx0238s0015, Sphfalx0012s0072, Sphfalx0006s0014, Sphfalx0279s0019, Sphfalx0015s0077, Sphfalx0012s0111, Sphfalx0034s0039, Sphfalx0213s0036, Sphfalx0023s0033, Sphfalx0025s0158, Sphfalx0672s0001, Sphfalx0057s0069, Sphfalx0085s0097, Sphfalx0055s0018, Sphfalx0021s0120,
Sphfalx0052s0088, Sphfalx0089s0024, Sphfalx0163s0029, Sphfalx0194s0015, Sphfalx0254s0010, Sphfalx0055s0014, Sphfalx0132s0007, Sphfalx0006s0192, Sphfalx0030s0112, Sphfalx0061s0034, Sphfalx0110s0009, Sphfalx0045s0133, Sphfalx0011s0080, Sphfalx0078s0086, Sphfalx0019s0134, Sphfalx0056s0012, Sphfalx0048s0076, Sphfalx0012s0094, Sphfalx0056s0043, Sphfalx0001s0310, Sphfalx0041s0072, Sphfalx0026s0068, Sphfalx0029s0083, Sphfalx0096s0092, Sphfalx0356s0006,
Sphfalx0012s0258, Sphfalx0006s0285, Sphfalx0013s0073, Sphfalx0040s0099, Sphfalx0020s0083, Sphfalx0002s0107, Sphfalx0079s0105, Sphfalx0000s0127, Sphfalx0136s0041, Sphfalx0003s0108, Sphfalx0057s0047, Sphfalx0004s0166, Sphfalx0129s0036, Sphfalx0428s0002, Sphfalx0088s0012, Sphfalx0005s0350, Sphfalx0039s0054, Sphfalx0119s0030, Sphfalx0006s0346, Sphfalx0051s0028, Sphfalx0117s0042, Sphfalx0126s0038, Sphfalx0013s0270, Sphfalx0000s0394, Sphfalx0031s0154,
Sphfalx0156s0011, Sphfalx0055s0001, Sphfalx0073s0032, Sphfalx0133s0041, Sphfalx0052s0042, Sphfalx0082s0043, Sphfalx0018s0191, Sphfalx0026s0129, Sphfalx0001s0415, Sphfalx0095s0018, Sphfalx0099s0035, Sphfalx0138s0039, Sphfalx0192s0035, Sphfalx0145s0005, Sphfalx0093s0050, Sphfalx0259s0007, Sphfalx0109s0024, Sphfalx0239s0009, Sphfalx0003s0162, Sphfalx0001s0292, Sphfalx0018s0009, Sphfalx0197s0008, Sphfalx0032s0058, Sphfalx0035s0028, Sphfalx0117s0043,
Sphfalx0110s0061, Sphfalx0081s0100, Sphfalx0004s0283, Sphfalx0002s0428, Sphfalx0233s0014, Sphfalx0321s0015, Sphfalx0030s0089, Sphfalx0108s0075, Sphfalx0012s0113, Sphfalx0199s0016, Sphfalx0099s0019, Sphfalx0028s0013, Sphfalx0032s0154, Sphfalx0141s0041, Sphfalx0142s0024, Sphfalx0052s0015, Sphfalx0312s0012, Sphfalx0166s0010, Sphfalx0020s0032, Sphfalx0096s0062, Sphfalx0002s0169, Sphfalx0016s0203, Sphfalx0013s0265, Sphfalx0066s0107, Sphfalx0088s0009,
Sphfalx0035s0061, Sphfalx0076s0053, Sphfalx0038s0143, Sphfalx0078s0051, Sphfalx0009s0123, Sphfalx0014s0128, Sphfalx0130s0035, Sphfalx0015s0248, Sphfalx0000s0395, Sphfalx0267s0002, Sphfalx0279s0018, Sphfalx0121s0029, Sphfalx0124s0017, Sphfalx0059s0056, Sphfalx0038s0134, Sphfalx0015s0268, Sphfalx0003s0400, Sphfalx0009s0053, Sphfalx0014s0095, Sphfalx0136s0012, Sphfalx0108s0013, Sphfalx0059s0098, Sphfalx0094s0048, Sphfalx0025s0186, Sphfalx0008s0045,
Sphfalx0073s0023, Sphfalx0086s0082, Sphfalx0104s0002, Sphfalx0055s0061, Sphfalx0118s0039, Sphfalx0098s0005, Sphfalx0252s0003, Sphfalx0049s0110, Sphfalx0085s0006, Sphfalx0001s0152, Sphfalx0025s0053, Sphfalx0140s0015, Sphfalx0037s0028, Sphfalx0049s0035, Sphfalx0082s0103, Sphfalx0061s0067, Sphfalx0319s0013, Sphfalx0118s0044, Sphfalx0077s0069, Sphfalx0108s0033, Sphfalx0400s0001, Sphfalx0083s0084, Sphfalx0042s0043, Sphfalx0237s0006, Sphfalx0040s0054,
Sphfalx0249s0003, Sphfalx0070s0022, Sphfalx0030s0167, Sphfalx0147s0027, Sphfalx0125s0012, Sphfalx0064s0033, Sphfalx0006s0183, Sphfalx0124s0034, Sphfalx0117s0038, Sphfalx0006s0098, Sphfalx0035s0076, Sphfalx0138s0026, Sphfalx0025s0034, Sphfalx0005s0051, Sphfalx0046s0108, Sphfalx0104s0011, Sphfalx0252s0009, Sphfalx0203s0028, Sphfalx0062s0029, Sphfalx0078s0085, Sphfalx0080s0093, Sphfalx0029s0169, Sphfalx0551s0001, Sphfalx0033s0016, Sphfalx0000s0634,
Sphfalx0104s0015, Sphfalx0009s0037, Sphfalx0099s0005, Sphfalx0239s0017, Sphfalx0074s0030, Sphfalx0002s0299, Sphfalx0102s0022, Sphfalx0085s0017, Sphfalx0037s0072, Sphfalx0082s0006, Sphfalx0061s0010, Sphfalx0033s0018, Sphfalx0025s0183, Sphfalx0213s0018, Sphfalx0027s0067, Sphfalx0003s0086, Sphfalx0095s0031, Sphfalx0171s0019, Sphfalx0118s0029, Sphfalx0093s0045, Sphfalx0152s0013, Sphfalx0072s0051, Sphfalx0151s0024, Sphfalx0055s0074, Sphfalx0008s0014,
Sphfalx0026s0106, Sphfalx0138s0027, Sphfalx0006s0066, Sphfalx0049s0015, Sphfalx0044s0071, Sphfalx0029s0126, Sphfalx0000s0672, Sphfalx0007s0117, Sphfalx0406s0006, Sphfalx0001s0293, Sphfalx0288s0015, Sphfalx0126s0006, Sphfalx0094s0031, Sphfalx0065s0102, Sphfalx0028s0122, Sphfalx0032s0184, Sphfalx0004s0379, Sphfalx0118s0024, Sphfalx0329s0015, Sphfalx0000s0111, Sphfalx0043s0134, Sphfalx0108s0026, Sphfalx0104s0010, Sphfalx0183s0012, Sphfalx0003s0158,
Sphfalx0181s0038, Sphfalx0160s0001, Sphfalx0005s0139, Sphfalx0089s0007, Sphfalx0081s0026, Sphfalx0013s0228, Sphfalx0033s0066, Sphfalx0008s0246, Sphfalx0024s0119, Sphfalx0109s0009, Sphfalx0003s0153, Sphfalx0095s0047, Sphfalx0010s0248, Sphfalx0057s0045, Sphfalx0238s0013, Sphfalx0182s0016, Sphfalx0019s0060, Sphfalx0041s0079, Sphfalx0034s0079, Sphfalx0018s0153, Sphfalx0041s0059, Sphfalx0018s0006, Sphfalx0065s0049, Sphfalx0009s0162, Sphfalx0192s0025,
Sphfalx0001s0303, Sphfalx0072s0027, Sphfalx0095s0071, Sphfalx0038s0083, Sphfalx0025s0156, Sphfalx0127s0036, Sphfalx0071s0066, Sphfalx0023s0176, Sphfalx0038s0050, Sphfalx0117s0065, Sphfalx0111s0064, Sphfalx0082s0022, Sphfalx0162s0012, Sphfalx0024s0126, Sphfalx0113s0053, Sphfalx0122s0020, Sphfalx0019s0188, Sphfalx0072s0054, Sphfalx0173s0025, Sphfalx0011s0127, Sphfalx0030s0005, Sphfalx0001s0433, Sphfalx0013s0035, Sphfalx0052s0045, Sphfalx0099s0039,
Sphfalx0216s0001, Sphfalx0107s0064, Sphfalx0079s0036, Sphfalx0201s0004, Sphfalx0058s0061, Sphfalx0001s0120, Sphfalx0085s0044, Sphfalx0005s0304, Sphfalx0020s0112, Sphfalx0017s0086, Sphfalx0036s0156, Sphfalx0007s0251, Sphfalx0121s0004, Sphfalx0092s0010, Sphfalx0049s0101, Sphfalx0031s0114, Sphfalx0057s0115, Sphfalx0028s0128, Sphfalx0190s0004, Sphfalx0016s0248, Sphfalx0163s0032, Sphfalx0251s0018, Sphfalx0185s0021, Sphfalx0146s0013, Sphfalx0098s0040,
Sphfalx0005s0368, Sphfalx0040s0021, Sphfalx0002s0009, Sphfalx0000s0063, Sphfalx0092s0042, Sphfalx0000s0445, Sphfalx0016s0150, Sphfalx0023s0032, Sphfalx0067s0068, Sphfalx0151s0023, Sphfalx0212s0036, Sphfalx0145s0010, Sphfalx0139s0063, Sphfalx0016s0134, Sphfalx0314s0014, Sphfalx0002s0192, Sphfalx0169s0031, Sphfalx0045s0067, Sphfalx0010s0151, Sphfalx0068s0037, Sphfalx0007s0016, Sphfalx0000s0464, Sphfalx0289s0013, Sphfalx0035s0108, Sphfalx0035s0140,
Sphfalx0002s0119, Sphfalx0493s0001, Sphfalx0024s0133, Sphfalx0060s0091, Sphfalx0038s0063, Sphfalx0080s0037, Sphfalx0006s0126, Sphfalx0006s0301, Sphfalx0102s0089, Sphfalx0021s0071, Sphfalx0126s0016, Sphfalx0192s0042, Sphfalx0064s0041, Sphfalx0124s0020, Sphfalx0051s0093, Sphfalx0056s0054, Sphfalx0455s0003, Sphfalx0436s0001, Sphfalx0268s0005, Sphfalx0096s0034, Sphfalx0068s0029, Sphfalx0057s0057, Sphfalx0060s0046, Sphfalx0075s0065, Sphfalx0106s0039,
Sphfalx0000s0700, Sphfalx0101s0045, Sphfalx0262s0013, Sphfalx0062s0023, Sphfalx0045s0078, Sphfalx0078s0074, Sphfalx0049s0138, Sphfalx0199s0011, Sphfalx0203s0019, Sphfalx0061s0068, Sphfalx0049s0025, Sphfalx0006s0275, Sphfalx0011s0170, Sphfalx0059s0004, Sphfalx0070s0008, Sphfalx0309s0002, Sphfalx0059s0036, Sphfalx0150s0034, Sphfalx0394s0002, Sphfalx0043s0118, Sphfalx0044s0035, Sphfalx0010s0273, Sphfalx0034s0058, Sphfalx0005s0061, Sphfalx0246s0018,
Sphfalx0012s0025, Sphfalx0080s0083, Sphfalx0049s0047, Sphfalx0068s0027, Sphfalx0022s0141, Sphfalx0119s0071, Sphfalx0070s0029, Sphfalx0072s0029, Sphfalx0055s0070, Sphfalx0079s0023, Sphfalx0140s0022, Sphfalx0105s0039, Sphfalx0295s0010, Sphfalx0040s0172, Sphfalx0069s0039, Sphfalx0003s0156, Sphfalx0445s0002, Sphfalx0065s0087, Sphfalx0013s0193, Sphfalx0006s0102, Sphfalx0066s0090, Sphfalx0015s0234, Sphfalx0006s0184, Sphfalx0003s0275, Sphfalx0018s0232,
Sphfalx0025s0007, Sphfalx0036s0097, Sphfalx0058s0022, Sphfalx0003s0117, Sphfalx0015s0052, Sphfalx0143s0017, Sphfalx0152s0021, Sphfalx0075s0001, Sphfalx0051s0014, Sphfalx0203s0002, Sphfalx0030s0027, Sphfalx0029s0005, Sphfalx0132s0036, Sphfalx0018s0182, Sphfalx0149s0041, Sphfalx0027s0097, Sphfalx0010s0056, Sphfalx0116s0069, Sphfalx0032s0161, Sphfalx0012s0070, Sphfalx0006s0260, Sphfalx0081s0035, Sphfalx0213s0037, Sphfalx0177s0030, Sphfalx0002s0098,
Sphfalx0000s0103, Sphfalx0051s0001, Sphfalx0212s0035, Sphfalx0319s0004, Sphfalx0085s0043, Sphfalx0033s0154, Sphfalx0124s0031, Sphfalx0051s0108, Sphfalx0142s0004, Sphfalx0002s0087, Sphfalx0004s0271, Sphfalx0028s0096, Sphfalx0212s0017, Sphfalx0040s0169, Sphfalx0009s0024, Sphfalx0091s0089, Sphfalx0117s0059, Sphfalx0179s0036, Sphfalx0000s0484, Sphfalx0032s0126, Sphfalx0128s0007, Sphfalx0061s0035, Sphfalx0001s0394, Sphfalx0008s0079, Sphfalx0141s0044,
Sphfalx0341s0013, Sphfalx0017s0092, Sphfalx0050s0031, Sphfalx0010s0194, Sphfalx0066s0073, Sphfalx0250s0011, Sphfalx0090s0023, Sphfalx0005s0089, Sphfalx0082s0035, Sphfalx0106s0029, Sphfalx0004s0098, Sphfalx0074s0095, Sphfalx0000s0695, Sphfalx0006s0390, Sphfalx0033s0158, Sphfalx0009s0187, Sphfalx0044s0031, Sphfalx0055s0051, Sphfalx0058s0035, Sphfalx0005s0249, Sphfalx0053s0078, Sphfalx0107s0009, Sphfalx0119s0009, Sphfalx0030s0035, Sphfalx0208s0028,
Sphfalx0029s0072, Sphfalx0039s0073, Sphfalx0040s0038, Sphfalx0124s0011, Sphfalx0081s0047, Sphfalx0055s0091, Sphfalx0105s0024, Sphfalx0014s0014, Sphfalx0213s0019, Sphfalx0029s0058, Sphfalx0086s0046, Sphfalx0065s0039, Sphfalx0250s0016, Sphfalx0002s0167, Sphfalx0103s0012, Sphfalx0065s0017, Sphfalx0107s0020, Sphfalx0069s0080, Sphfalx0384s0007, Sphfalx0114s0010, Sphfalx0093s0009, Sphfalx0000s0703, Sphfalx0098s0019, Sphfalx0022s0095, Sphfalx0150s0026,
Sphfalx0037s0070, Sphfalx0018s0206, Sphfalx0006s0173, Sphfalx0015s0262, Sphfalx0099s0014, Sphfalx0003s0054, Sphfalx0046s0024, Sphfalx0041s0053, Sphfalx0296s0005, Sphfalx0042s0161, Sphfalx0019s0100, Sphfalx0356s0004, Sphfalx0016s0189, Sphfalx0004s0328, Sphfalx0361s0014, Sphfalx0138s0020, Sphfalx0095s0045, Sphfalx0033s0133, Sphfalx0059s0055, Sphfalx0001s0385, Sphfalx0004s0369, Sphfalx0036s0012, Sphfalx0018s0070, Sphfalx0248s0017, Sphfalx0076s0081,
Sphfalx0043s0065, Sphfalx0108s0068, Sphfalx0154s0002, Sphfalx0000s0270, Sphfalx0124s0052, Sphfalx0147s0019, Sphfalx0154s0011, Sphfalx0047s0074, Sphfalx0007s0096, Sphfalx0001s0138, Sphfalx0319s0006, Sphfalx0060s0011, Sphfalx0000s0186, Sphfalx0030s0119, Sphfalx0211s0009, Sphfalx0049s0079, Sphfalx0007s0271, Sphfalx0072s0064, Sphfalx0103s0042, Sphfalx0018s0118, Sphfalx0150s0017, Sphfalx0067s0011, Sphfalx0274s0012, Sphfalx0211s0013, Sphfalx0012s0092,
Sphfalx0250s0012, Sphfalx0029s0039, Sphfalx0009s0033, Sphfalx0255s0007, Sphfalx0139s0041, Sphfalx0214s0014, Sphfalx0104s0044, Sphfalx0118s0014, Sphfalx0027s0131, Sphfalx0049s0032, Sphfalx0017s0113, Sphfalx0053s0107, Sphfalx0008s0040, Sphfalx0033s0194, Sphfalx0009s0131, Sphfalx0024s0006, Sphfalx0031s0073, Sphfalx0039s0076, Sphfalx0093s0034, Sphfalx0181s0023, Sphfalx0002s0377, Sphfalx0048s0108, Sphfalx0009s0314, Sphfalx0017s0175, Sphfalx0004s0146,
Sphfalx0023s0107, Sphfalx0206s0024, Sphfalx0024s0152, Sphfalx0138s0004, Sphfalx0008s0203, Sphfalx0020s0028, Sphfalx0000s0744, Sphfalx0119s0052, Sphfalx0034s0153, Sphfalx0074s0029, Sphfalx0006s0167, Sphfalx0028s0146, Sphfalx0090s0016, Sphfalx0021s0047, Sphfalx0001s0261, Sphfalx0009s0158, Sphfalx0010s0186, Sphfalx0106s0016, Sphfalx0106s0015, Sphfalx0001s0266, Sphfalx0099s0042, Sphfalx0006s0246, Sphfalx0012s0103, Sphfalx0008s0201, Sphfalx0179s0020,
Sphfalx0202s0019, Sphfalx0009s0164, Sphfalx0067s0030, Sphfalx0026s0188, Sphfalx0034s0059, Sphfalx0062s0136, Sphfalx0097s0026, Sphfalx0013s0084, Sphfalx0272s0006, Sphfalx0201s0023, Sphfalx0314s0009, Sphfalx0168s0019, Sphfalx0010s0055, Sphfalx0018s0004, Sphfalx0012s0191, Sphfalx0023s0051, Sphfalx0033s0001, Sphfalx0070s0062, Sphfalx0020s0157, Sphfalx0365s0003, Sphfalx0201s0003, Sphfalx0197s0014, Sphfalx0004s0293, Sphfalx0030s0016, Sphfalx0006s0166,
Sphfalx0104s0005, Sphfalx0023s0082, Sphfalx0096s0065, Sphfalx0166s0027, Sphfalx0021s0023, Sphfalx0031s0116, Sphfalx0110s0007, Sphfalx0004s0306, Sphfalx0066s0049, Sphfalx0028s0041, Sphfalx0035s0020, Sphfalx0091s0091, Sphfalx0060s0025, Sphfalx0040s0174, Sphfalx0005s0240, Sphfalx0042s0055, Sphfalx0294s0001, Sphfalx0081s0032, Sphfalx0000s0517, Sphfalx0055s0078, Sphfalx0115s0002, Sphfalx0006s0294, Sphfalx0494s0004, Sphfalx0037s0147, Sphfalx0060s0110,
Sphfalx0027s0154, Sphfalx0001s0046, Sphfalx0047s0129, Sphfalx0080s0023, Sphfalx0326s0006, Sphfalx0049s0040, Sphfalx0343s0001, Sphfalx0030s0019, Sphfalx0123s0003, Sphfalx0124s0007, Sphfalx0024s0011, Sphfalx0006s0310, Sphfalx0069s0014, Sphfalx0000s0597, Sphfalx0201s0009, Sphfalx0096s0093, Sphfalx0206s0037, Sphfalx0098s0074, Sphfalx0133s0003, Sphfalx0259s0022, Sphfalx0034s0173, Sphfalx0050s0102, Sphfalx0177s0043, Sphfalx0014s0216, Sphfalx0011s0106,
Sphfalx0098s0025, Sphfalx0131s0035, Sphfalx0193s0021, Sphfalx0021s0056, Sphfalx0178s0033, Sphfalx0023s0138, Sphfalx0173s0017, Sphfalx0026s0182, Sphfalx0023s0102, Sphfalx0096s0080, Sphfalx0019s0170, Sphfalx0046s0045, Sphfalx0014s0066, Sphfalx0158s0050, Sphfalx0079s0032, Sphfalx0026s0098, Sphfalx0202s0001, Sphfalx0006s0113, Sphfalx0006s0058, Sphfalx0013s0276, Sphfalx0003s0050, Sphfalx0100s0007, Sphfalx0003s0033, Sphfalx0157s0033, Sphfalx0004s0349,
Sphfalx0070s0069, Sphfalx0099s0017, Sphfalx0202s0018, Sphfalx0029s0016, Sphfalx0328s0011, Sphfalx0220s0021, Sphfalx0001s0129, Sphfalx0031s0040, Sphfalx0214s0029, Sphfalx0047s0012, Sphfalx0019s0162, Sphfalx0032s0059, Sphfalx0121s0036, Sphfalx0172s0007, Sphfalx0047s0100, Sphfalx0023s0141, Sphfalx0093s0084, Sphfalx0033s0021, Sphfalx0003s0260, Sphfalx0039s0084, Sphfalx0000s0061, Sphfalx0050s0026, Sphfalx0112s0031, Sphfalx0005s0015, Sphfalx0000s0690,
Sphfalx0257s0009, Sphfalx0033s0047, Sphfalx0041s0103, Sphfalx0100s0049, Sphfalx0024s0071, Sphfalx0035s0011, Sphfalx0060s0032, Sphfalx0103s0016, Sphfalx0043s0012, Sphfalx0002s0235, Sphfalx0036s0146, Sphfalx0029s0183, Sphfalx0031s0133, Sphfalx0007s0305, Sphfalx0149s0051, Sphfalx0002s0230, Sphfalx0095s0024, Sphfalx0044s0118, Sphfalx0109s0018, Sphfalx0135s0045, Sphfalx0255s0010, Sphfalx0162s0048, Sphfalx0293s0007, Sphfalx0033s0042, Sphfalx0033s0185,
Sphfalx0166s0021, Sphfalx0238s0016, Sphfalx0048s0104, Sphfalx0011s0079, Sphfalx0019s0109, Sphfalx0196s0026, Sphfalx0040s0175, Sphfalx0170s0028, Sphfalx0407s0004, Sphfalx0338s0003, Sphfalx0248s0002, Sphfalx0028s0195, Sphfalx0000s0692, Sphfalx0013s0082, Sphfalx0030s0048, Sphfalx0072s0084, Sphfalx0056s0107, Sphfalx0235s0015, Sphfalx0186s0014, Sphfalx0611s0002, Sphfalx0203s0010, Sphfalx0248s0012, Sphfalx0013s0079, Sphfalx0054s0009, Sphfalx0142s0006,
Sphfalx0287s0014, Sphfalx0137s0051, Sphfalx0018s0156, Sphfalx0056s0059, Sphfalx0115s0073, Sphfalx0045s0001, Sphfalx0078s0083, Sphfalx0174s0012, Sphfalx0006s0393, Sphfalx0117s0050, Sphfalx0215s0010, Sphfalx0125s0043, Sphfalx0014s0114, Sphfalx0198s0014, Sphfalx0058s0063, Sphfalx0293s0012, Sphfalx0004s0084, Sphfalx0063s0059, Sphfalx0027s0174, Sphfalx0096s0023, Sphfalx0101s0010, Sphfalx0104s0062, Sphfalx0020s0155, Sphfalx0026s0065, Sphfalx0231s0007,
Sphfalx0171s0042, Sphfalx0015s0228, Sphfalx0065s0115, Sphfalx0014s0231, Sphfalx0095s0012, Sphfalx0090s0064, Sphfalx0003s0383, Sphfalx0052s0051, Sphfalx0136s0015, Sphfalx0178s0018, Sphfalx0039s0094, Sphfalx0335s0010, Sphfalx0018s0195, Sphfalx0004s0083, Sphfalx0084s0016, Sphfalx0273s0020, Sphfalx0035s0057, Sphfalx0060s0038, Sphfalx0006s0257, Sphfalx0283s0004, Sphfalx0006s0305, Sphfalx0013s0233, Sphfalx0313s0006, Sphfalx0007s0224, Sphfalx0006s0008,
Sphfalx0031s0076, Sphfalx0003s0369, Sphfalx0068s0110, Sphfalx0040s0151, Sphfalx0094s0008, Sphfalx0093s0049, Sphfalx0112s0063, Sphfalx0109s0063, Sphfalx0231s0011, Sphfalx0507s0004, Sphfalx0083s0005, Sphfalx0010s0080, Sphfalx0247s0007, Sphfalx0029s0104, Sphfalx0587s0001, Sphfalx0149s0005

Regulon: Sphfalx0261s0009 targets
